A KEGG organism pathway
Organism: Leisingera sp. NJS204 (Prokaryotes > Bacteria > Alphaproteobacteria > Leisingera)
Genes are placed on KEGG's reference pathway by orthology. The organism may not use every step.

Reaction sequence 1:
Step 1: Tetrahydrofolate <=> 5,10-Methylenetetrahydrofolate. 5,10-Methylenetetrahydrofolate + Glycine + H2O <=> Tetrahydrofolate + L-Serine (R00945, EC 2.1.2.1). Catalysed by glycine hydroxymethyltransferase: ETW24_08135, ETW24_17875.
Step 2: 5,10-Methylenetetrahydrofolate <=> 5,10-Methenyltetrahydrofolate. 5,10-Methylenetetrahydrofolate + NADP+ <=> 5,10-Methenyltetrahydrofolate + NADPH (R01220, EC 1.5.1.5). Catalysed by methylenetetrahydrofolate dehydrogenase (NADP+) / methenyltetrahydrofolate cyclohydrolase: folD (ETW24_14670), folD (ETW24_17935).
Step 3: 5,10-Methenyltetrahydrofolate <=> 10-Formyltetrahydrofolate. 5,10-Methenyltetrahydrofolate + H2O <=> 10-Formyltetrahydrofolate + H+ (R01655, EC 3.5.4.9). Catalysed by methylenetetrahydrofolate dehydrogenase (NADP+) / methenyltetrahydrofolate cyclohydrolase: folD.
Step 4: 10-Formyltetrahydrofolate <=> Tetrahydrofolate. Tetrahydrofolate + Formate + ATP <=> ADP + Orthophosphate + 10-Formyltetrahydrofolate (R00943, EC 6.3.4.3). Catalysed by formate--tetrahydrofolate ligase: ETW24_14680, ETW24_17945.

Further reactions:
* 5-Methyltetrahydrofolate <=> Tetrahydrofolate. 5-Methyltetrahydrofolate + L-Homocysteine <=> Tetrahydrofolate + L-Methionine (R00946, EC 2.1.1.13). Catalysed by 5-methyltetrahydrofolate--homocysteine methyltransferase: bmt (ETW24_11240), ETW24_09920.
* Tetrahydrofolate <=> 5,10-Methylenetetrahydrofolate. [Protein]-S8-aminomethyldihydrolipoyllysine + Tetrahydrofolate <=> Dihydrolipoylprotein + 5,10-Methylenetetrahydrofolate + Ammonia (R04125, EC 2.1.2.10). Catalysed by glycine cleavage system T protein (aminomethyltransferase): tdm (ETW24_17925), ETW24_17980, gcvT (ETW24_15550), ETW24_22870.
* 5,10-Methylenetetrahydrofolate <=> Dihydrofolate. dUMP + 5,10-Methylenetetrahydrofolate <=> Dihydrofolate + dTMP (R02101, EC 2.1.1.45). Catalysed by thymidylate synthase: ETW24_07590.
* Dihydrofolate <=> Tetrahydrofolate. Tetrahydrofolate + NAD+ <=> Dihydrofolate + NADH + H+ (R00936, EC 1.5.1.3). Catalysed by dihydrofolate reductase: ETW24_12110.
* Dihydrofolate <=> Tetrahydrofolate. Tetrahydrofolate + NADP+ <=> Dihydrofolate + NADPH + H+ (R00939, EC 1.5.1.3). Catalysed by dihydrofolate reductase: ETW24_12110.
* 5,10-Methylenetetrahydrofolate => 5-Methyltetrahydrofolate. 5-Methyltetrahydrofolate + NAD+ <=> 5,10-Methylenetetrahydrofolate + NADH + H+ (R07168, EC 1.5.1.54). Catalysed by methylenetetrahydrofolate reductase (NADH): ETW24_09915, metF (ETW24_11880).
* 5,10-Methenyltetrahydrofolate => Folinic acid. Folinic acid <=> 5,10-Methenyltetrahydrofolate + H2O (R02300, EC 2.1.2.10). Catalysed by glycine cleavage system T protein (aminomethyltransferase): tdm, ETW24_17980, gcvT, ETW24_22870.
* Folinic acid => 5,10-Methenyltetrahydrofolate. ATP + Folinic acid + H+ <=> ADP + Orthophosphate + 5,10-Methenyltetrahydrofolate (R02301, EC 6.3.3.2). Catalysed by 5-formyltetrahydrofolate cyclo-ligase: ETW24_07185.
* 5,10-Methenyltetrahydrofolate => Tetrahydrofolate. 5'-Phosphoribosylglycinamide + 5,10-Methenyltetrahydrofolate + H2O <=> 5'-Phosphoribosyl-N-formylglycinamide + Tetrahydrofolate (R04326, EC 2.1.2.2). Catalysed by phosphoribosylglycinamide formyltransferase 1: ETW24_11280.
* 10-Formyltetrahydrofolate => Tetrahydrofolate. L-Methionyl-tRNA + 10-Formyltetrahydrofolate <=> Tetrahydrofolate + N-Formylmethionyl-tRNA (R03940, EC 2.1.2.9). Catalysed by methionyl-tRNA formyltransferase: ETW24_22275, ETW24_00680.
* 10-Formyltetrahydrofolate <=> Tetrahydrofolate. 10-Formyltetrahydrofolate + 5'-Phosphoribosylglycinamide <=> Tetrahydrofolate + 5'-Phosphoribosyl-N-formylglycinamide (R04325, EC 2.1.2.2). Catalysed by phosphoribosylglycinamide formyltransferase 1: ETW24_11280.
* 10-Formyltetrahydrofolate <=> Tetrahydrofolate. 10-Formyltetrahydrofolate + 1-(5'-Phosphoribosyl)-5-amino-4-imidazolecarboxamide <=> Tetrahydrofolate + 1-(5'-Phosphoribosyl)-5-formamido-4-imidazolecarboxamide (R04560, EC 2.1.2.3). Catalysed by phosphoribosylaminoimidazolecarboxamide formyltransferase / IMP cyclohydrolase: purH (ETW24_00045).
* Folate => Tetrahydrofolate. Tetrahydrofolate + 2 NAD+ <=> Folate + 2 NADH + 2 H+ (R00937, EC 1.5.1.3). Catalysed by dihydrofolate reductase: ETW24_12110.
* Folate => Tetrahydrofolate. Tetrahydrofolate + 2 NADP+ <=> Folate + 2 NADPH + 2 H+ (R00940, EC 1.5.1.3). Catalysed by dihydrofolate reductase: ETW24_12110.
* Folate <=> Dihydrofolate. Dihydrofolate + NAD+ <=> Folate + NADH + H+ (R02235, EC 1.5.1.3). Catalysed by dihydrofolate reductase: ETW24_12110.
* Folate <=> Dihydrofolate. Dihydrofolate + NADP+ <=> Folate + NADPH + H+ (R02236, EC 1.5.1.3). Catalysed by dihydrofolate reductase: ETW24_12110.

The pathway described above: One carbon pool by folate - Leisingera sp. NJS204
KEGG pathway lej00670
Class: Metabolism > Metabolism of cofactors and vitamins

Modules complete in this genome:
* C1-unit interconversion, prokaryotes (M00140)
* Betaine biosynthesis, choline => betaine (M00555)
* Glycine cleavage system (M00621)
